Antigen processing: Ubiquitination & Proteasome degradation

Organism: Sus scrofa
Source: Reactome R-SSC-983168; GO: protein polyubiquitination (GO:0000209)

Inferred computationally, by protein orthology, from the curated human pathway; names of forms and residue numbers follow that pathway's proteins.

References, PMID: 14734113, 20351195, 17145306, 11917093, 19489725, 12648452

Parent pathway: Class I MHC mediated antigen processing & presentation

Steps in order:

Step 1: E1 mediated ubiquitin activation
Equation: Activating enzymes E1 + ubiquitin + ATP + Mg2+ → PPi + AMP + E1 bound ubiquitin + Mg2+
Location: cytosol
Catalyst: Activating enzymes E1, ubiquitin-protein transferase activity (EC 6.3.2.19)
Where:
  Activating enzymes E1 = any of UBA1, UBA6, UBA7, UBA3, UBA5, ATG7
  ubiquitin = any of RPS27A(1-76), UBA52(1-76), UBC(1-76)
  E1 bound ubiquitin = complex of Activating enzymes E1, ubiquitin
References, PMID: 16595681, 19352404, 18662542
Leads to: step 2

Step 2: Transfer of ubiquitin from E1 to E2
Equation: E1 bound ubiquitin + E2 Ubiquitin-conjugating enzyme → Ubiquitin:E2 conjugating enzymes + Activating enzymes E1
Location: cytosol
Catalyst: E2 Ubiquitin-conjugating enzyme, ubiquitin binding
Where:
  E2 Ubiquitin-conjugating enzyme = any of UBE2A, UBE2B, UBE2C, UBE2D1, UBE2D2, UBE2D3, UBE2E1, UBE2E2, UBE2E3, UBE2G1, UBE2G2, UBE2H, UBE2J1, UBE2J2, UBE2K, UBE2L3, UBE2L6, UBE2M, UBE2N, UBE2O, UBA7, CDC34, UBE2R2, UBE2S, UBE2V1, UBE2W, UBE2Z
  Ubiquitin:E2 conjugating enzymes = complex of ubiquitin, E2 Ubiquitin-conjugating enzyme
References, PMID: 19452197, 19851334, 11917093, 19940261
Leads to: step 3

Step 3: Interaction of E3 with substrate and E2-Ub complex
Equation: Ubiquitin:E2 conjugating enzymes + E3 ligases in proteasomal degradation + antigenic substrate → Ag-substrate:E3:E2:Ub
Location: cytosol
Where:
  E3 ligases in proteasomal degradation = any of RNF144B, RNF19B, MIB2, SPSB1, TRIP12, DTX3L, HERC5, RBCK1, SIAH2, TRIM21, TRIM69, UBR2, HUWE1, SMURF2, TRIM36, WSB1, SCF E3 ubiquitin ligase, HECTD2, LONRF1, RBBP6, RNF19A, ZNRF1, HERC6, RNF217, RNF114, ZNRF2, FBXL4, RLIM, RNF115, UNKL, MYLIP, CBLB, STUB1, DZIP3, HECTD3, HERC2, ITCH, LRSAM1, MGRN1, NEDD4, RNF182, RNF220, RNF25, RNF6, SMURF1, TRIM11, TRIM32, TRIM37, TRIM63, TRIM9, UBR1, GAN, WWP1, RCHY1, SPSB2, SPSB4, UBOX5, UBE4A, UBE3A, UBE3B, UBE3C, RBX1-CUL2-EloB,C-VHL, RBX1:CUL5:EloB/C:LRRC41, RNF7 (RBX2):CUL5:EloB/C:ASB, RBX1-CUL5-EloB/C-SOCS, RBX1:CUL7:SKP1:FBXW8:GLMN, APC/C E3 ligase complex, UBR4, LRRC41, RNF41, PJA2, RNF123, PJA1, RNF34, FBXO17, A0A286ZW56, FBXO44, RNF4, ARIH2, RNF138, MKRN1, LRR1, RNF111, DCAF1, DET1, LTN1, RNF14, SH3RF1, TRAF7, TRIM39, TRIM41, TRIM50, TRIM71, UFL1, AREL1, BTBD1, HACE1, HECW2, HERC3, HERC4, KLHL11, LNX1, MEX3C, RNF126, TRAIP, TRIM4, UBAC1, UBE3D, CBLL1(1-425)
  SCF E3 ubiquitin ligase = complex of SKP1, RBX1, F-box protein, Ghost homologue of CUL1
  F-box protein = any of CCNF, SKP2, FBXL3, FBXL4, FBXL5, FBXL7, FBXL8, FBXL13, FBXL19, FBXL21, FBXO2, FBXO4, FBXO6, FBXO7, FBXO9, FBXO10, FBXO11, FBXO15, FBXO17, FBXO21, FBXO22, A0A286ZW56, FBXO30, FBXO31, FBXO32, FBXO40, FBXO41, FBXO44, FBXW4, FBXW5, FBXW8, FBXW9, FBXW10B, LMO7
  RBX1-CUL2-EloB,C-VHL = complex of CUL2, RBX1, VBC complex
  VBC complex = complex of A0A8W4FIM7, Ghost homologue of VHL, ELOB
  RBX1:CUL5:EloB/C:LRRC41 = complex of LRRC41, Cul5-SCF complex
  Cul5-SCF complex = complex of A0A8W4FIM7, RBX1, CUL5, ELOB
  RNF7 (RBX2):CUL5:EloB/C:ASB = complex of A0A8W4FIM7, CUL5, Ghost homologue of RNF7 (RBX2), ASB family, ELOB
  ASB family = any of ASB1, ASB10, ASB11, ASB12, ASB14, ASB15, ASB17, ASB3, ASB5, ASB6, ASB9
  RBX1-CUL5-EloB/C-SOCS = complex of SOCS-1 and SOCS-3, Cul5-SCF complex
  SOCS-1 and SOCS-3 = any of SOCS1, SOCS3
  RBX1:CUL7:SKP1:FBXW8:GLMN = complex of SKP1, RBX1, FBXW8, CUL7, GLMN
  APC/C E3 ligase complex = complex of CDC23, ANAPC11, Cdc20/Cdh1, CDC26, ANAPC13, ANAPC2, CDC27, ANAPC5, ANAPC4, ANAPC10, CDC16, ANAPC1, ANAPC7
  Cdc20/Cdh1 = any of CDC20, FZR1
  Ag-substrate:E3:E2:Ub = complex of Ubiquitin:E2 conjugating enzymes, E3 ligases in proteasomal degradation, antigenic substrate
References, PMID: 16954532, 12646216, 19028597, 19489725
Leads to: step 4

Step 4: Transfer of Ub from E2 to substrate and release of E2
Equation: Ag-substrate:E3:E2:Ub + ATP → E3:Ub:substrate + PPi + AMP + E2 Ubiquitin-conjugating enzyme
Location: cytosol
Catalyst: E3 ligases in proteasomal degradation, ubiquitin-protein transferase activity (EC 6.3.2.19)
Where:
  E3:Ub:substrate = complex of E3 ligases in proteasomal degradation, Ub:substrate
  Ub:substrate = complex of ubiquitin, antigenic substrate
References, PMID: 16954532, 12646216, 19489725
Leads to: step 5

Step 5: Polyubiquitination of substrate
Equation: E3:Ub:substrate + 2 Ubiquitin:E2 conjugating enzymes + ATP → PPi + AMP + E3:K48-polyubiquitinated substrate + 2 E2 Ubiquitin-conjugating enzyme
Location: cytosol
Catalyst: E3:Ub:substrate, ubiquitin-protein transferase activity (active unit: E3 ligases in proteasomal degradation) (EC 6.3.2.19)
Where:
  E3:K48-polyubiquitinated substrate = complex of K48polyUb-antigenic substrate, E3 ligases in proteasomal degradation
References, PMID: 16954532, 12646216, 19489725, 19874575
Leads to: step 6

Step 6: Release of E3 from polyubiquitinated substrate
Equation: E3:K48-polyubiquitinated substrate → K48polyUb-antigenic substrate + E3 ligases in proteasomal degradation
Location: cytosol
References, PMID: 16954532, 12646216, 19489725
Leads to: step 7

Step 7: Proteasomal cleavage of substrate
Equation: K48polyUb-antigenic substrate → oligopeptide + ubiquitin + L-amino acid + oligopeptide fragment (8-16aa)
Location: cytosol
Catalyst: 26S proteasome, endopeptidase activity
Where:
  L-amino acid = L-alpha-amino acid zwitterion
  oligopeptide fragment (8-16aa) = oligopeptide
  26S proteasome = complex of 20S core particle, 19S regulatory particle
  20S core particle = complex of 2 20S CP inner ring, 2 20S CP outer ring
  20S CP inner ring = complex of PSMB3, PSMB1, PSMB2, Ghost homologue of PSMB4, Ghost homologue of PSMB6, A0A286ZS34, PSMB7
  20S CP outer ring = complex of Ghost homologue of PSMA1, Ghost homologue of PSMA4, PSMA6, PSMA3, PSMA7, Ghost homologue of PSMA2, Ghost homologue of PSMA5
  19S regulatory particle = complex of 19S RP base, 19S RP lid
  19S RP base = complex of ADRM1, PSMC4:PSMC5, PSMD1, PSMC2:PSMC1:PSMD2, PSMC3:PSMC6
  PSMC4:PSMC5 = complex of Ghost homologue of PSMC5, PSMC4
  PSMC2:PSMC1:PSMD2 = complex of PSMD2, PSMC2:PSMC1
  PSMC2:PSMC1 = complex of PSMC2, PSMC1
  PSMC3:PSMC6 = complex of PSMC3, PSMC6
  19S RP lid = complex of PSMD8, 19S RP lid particle 2
  19S RP lid particle 2 = complex of 19S RP lid particle 3, 19S RP Lid Module 1
  19S RP lid particle 3 = complex of PSMD6, PSMD3, Ghost homologue of SEM1
  19S RP Lid Module 1 = complex of PSMD11, PSMD7:PSMD12:PSMD13:PSMD14
  PSMD7:PSMD12:PSMD13:PSMD14 = complex of PSMD12, PSMD7, PSMD14, PSMD13
References, PMID: 14734113, 15224091, 11350924, 15224092, 15571818, 9380723
Leads to: step 8, step 9
Leads on, in another pathway, to: Transport of Antigen peptide in to ER (in Antigen Presentation: Folding, assembly and peptide loading of class I MHC)

Step 8: Trimming of N-ter extended precursor fragments by cytosolic aminopeptidases
Equation: oligopeptide → L-amino acid + oligopeptide fragment (8-16aa)
Location: cytosol
Catalyst: IFN gamma stimulated aminopeptidases, aminopeptidase activity (EC 3.4.11.-)
Where:
  IFN gamma stimulated aminopeptidases = any of BLMH, LNPEP, NPEPPS, TPP2
References, PMID: 16849449, 15224091, 11062501, 9668046, 15224092
Leads to: step 9
Leads on, in another pathway, to: Transport of Antigen peptide in to ER (in Antigen Presentation: Folding, assembly and peptide loading of class I MHC)

Step 9: THOP1 cleaves oligopeptide fragment (8-16aa)
Equation: oligopeptide fragment (8-16aa) → oligopeptide fragment (3-7aa)
Location: cytosol
Catalyst: THOP1, metalloendopeptidase activity (EC 3.4.24.-)
Where:
  oligopeptide fragment (3-7aa) = oligopeptide
References, PMID: 12877658, 19282285, 21151101, 22796113, 11479311, 10049756, 6349998, 14998993, 10049755, 11559896, 12648459, 2261476, 26097483, 11284698

Genes (231): A0A286ZS34, A0A286ZW56, A0A5G2QZC6, A0A8W4FIM7, ADRM1, ANAPC1, ANAPC10, ANAPC11, ANAPC13, ANAPC2, ANAPC4, ANAPC5, ANAPC7, AREL1, ARIH2, ASB1, ASB10, ASB11, ASB12, ASB14, ASB15, ASB17, ASB3, ASB5, ASB6, ASB9, ATG7, BLMH, BTBD1, CBLB, CBLL1, CCNF, CDC16, CDC20, CDC23, CDC26, CDC27, CDC34, CUL2, CUL5, CUL7, DCAF1, DET1, DTX3L, DZIP3, ELOB, FBXL13, FBXL19, FBXL21, FBXL3, FBXL4, FBXL5, FBXL7, FBXL8, FBXO10, FBXO11, FBXO15, FBXO17, FBXO2, FBXO21, FBXO22, FBXO30, FBXO31, FBXO32, FBXO4, FBXO40, FBXO41, FBXO44, FBXO6, FBXO7, FBXO9, FBXW10B, FBXW4, FBXW5, FBXW8, FBXW9, FZR1, GAN, GLMN, HACE1, HECTD2, HECTD3, HECW2, HERC2, HERC3, HERC4, HERC5, HERC6, HUWE1, ITCH, KLHL11, LMO7, LNPEP, LNX1, LONRF1, LRR1, LRRC41, LRSAM1, LTN1, MEX3C, MGRN1, MIB2, MKRN1, MYLIP, NEDD4, NPEPPS, PJA1, PJA2, PSMA3, PSMA6, PSMA7, PSMB1, PSMB2, PSMB3, PSMB7, PSMC1, PSMC2, PSMC3, PSMC4, PSMC6, PSMD1, PSMD11, PSMD12, PSMD13, PSMD14, PSMD2, PSMD3, PSMD6, PSMD7, PSMD8, RBBP6, RBCK1, RBX1, RCHY1, RLIM, RNF111, RNF114, RNF115, RNF123, RNF126, RNF138, RNF14, RNF144B, RNF182, RNF19A, RNF19B, RNF217, RNF220, RNF25, RNF34, RNF4, RNF41, RNF6, RPS27A, SH3RF1, SIAH2, SKP1, SKP2, SMURF1, SMURF2, SOCS1, SOCS3, SPSB1, SPSB2, SPSB4, STUB1, THOP1, TPP2, TRAF7, TRAIP, TRIM11, TRIM21, TRIM32, TRIM36, TRIM37, TRIM39, TRIM4, TRIM41, TRIM50, TRIM63, TRIM69, TRIM71, TRIM9, TRIP12, UBA1, UBA3, UBA5, UBA52, UBA6, UBA7, UBAC1, UBC, UBE2A, UBE2B, UBE2C, UBE2D1, UBE2D2, UBE2D3, UBE2E1, UBE2E2, UBE2E3, UBE2G1, UBE2G2, UBE2H, UBE2J1, UBE2J2, UBE2K, UBE2L3, UBE2L6, UBE2M, UBE2O, UBE2R2, UBE2S, UBE2V1, UBE2W, UBE2Z, UBE3A, UBE3B, UBE3C, UBE3D, UBE4A, UBOX5, UBR1, UBR2, UBR4, UFL1, UNKL, WSB1, WWP1, ZNRF1, ZNRF2